Sphingolipid metabolism in Delphinapterus leucas

Class: Lipid metabolism. Proteins placed by automatic annotation (unreviewed entries).

Member: ceramide glucosyltransferase (EC 2.4.1.80). Genes: UGCG (A0A2Y9NL44)
  an N-acylsphing-4-enine + UDP-alpha-D-glucose = a beta-D-glucosyl-(1<->1')-N-acylsphing-4-enine + UDP + H(+) [RHEA:12088]
  N-(9Z-octadecenoyl)-sphing-4-enine + UDP-alpha-D-xylose = beta-D-xylosyl-(1<->1')-N-(9Z-octadecenoyl)-sphing-4-enine + UDP + H(+) [RHEA:70247]
  UDP-alpha-D-xylose + an N-acylsphing-4-enine = a beta-D-xylosyl-(1<->1')-N-acylsphing-4-enine + UDP + H(+) [RHEA:70243]
Member: sphingomyelin phosphodiesterase (EC 3.1.4.12). Genes: SMPD3 (A0A2Y9P9L7)
  a sphingomyelin + H2O = phosphocholine + an N-acylsphing-4-enine + H(+) [RHEA:19253]
  an N-(acyl)-sphingosylphosphocholine + H2O = an N-acyl-sphingoid base + phosphocholine + H(+) [RHEA:45300]
  1-O-octadecyl-sn-glycero-3-phosphocholine + H2O = 1-O-octadecyl-sn-glycerol + phosphocholine + H(+) [RHEA:39923]
  a sphingosylphosphocholine + H2O = a sphingoid base + phosphocholine + H(+) [RHEA:45296]
  1-hexadecanoyl-sn-glycero-3-phosphocholine + H2O = 1-hexadecanoyl-sn-glycerol + phosphocholine + H(+) [RHEA:41119]
  N-(hexadecanoyl)-sphing-4-enine-1-phosphocholine + H2O = N-hexadecanoylsphing-4-enine + phosphocholine + H(+) [RHEA:45644]
  N-(tetracosanoyl)-sphing-4-enine-1-phosphocholine + H2O = N-tetracosanoyl-sphing-4-enine + phosphocholine + H(+) [RHEA:45324]
  N-(15Z-tetracosenoyl)sphing-4-enine-1-phosphocholine + H2O = N-(15Z-tetracosenoyl)-sphing-4-enine + phosphocholine + H(+) [RHEA:45320]
Member: ceramidase (EC 3.5.1.23). Genes: ACER1 (A0A2Y9M1Q0), ACER2 (A0A2Y9N497), ACER3 (A0A2Y9PRX8)
  an N-acylsphing-4-enine + H2O = sphing-4-enine + a fatty acid [RHEA:20856]
  N-(9Z-octadecenoyl)-sphing-4-enine + H2O = sphing-4-enine + (9Z)-octadecenoate [RHEA:41299]
  an N-acylsphinganine + H2O = sphinganine + a fatty acid [RHEA:33551]
Member: sphingosine N-acyltransferase (EC 2.3.1.24). Genes: CERS6 (A0A2Y9N8T3)
  sphing-4-enine + a fatty acyl-CoA = an N-acylsphing-4-enine + CoA + H(+) [RHEA:23768]
  sphinganine + octadecanoyl-CoA = N-(octadecanoyl)-sphinganine + CoA + H(+) [RHEA:36547]
  hexacosanoyl-CoA + sphinganine = N-hexacosanoylsphinganine + CoA + H(+) [RHEA:33351]
  eicosanoyl-CoA + sphinganine = N-eicosanoylsphinganine + CoA + H(+) [RHEA:36555]
  tetracosanoyl-CoA + sphinganine = N-tetracosanoylsphinganine + CoA + H(+) [RHEA:33591]
  docosanoyl-CoA + sphinganine = N-docosanoylsphinganine + CoA + H(+) [RHEA:36535]
  sphing-4-enine + octadecanoyl-CoA = N-octadecanoylsphing-4-enine + CoA + H(+) [RHEA:36691]
Member: sphingosine N-acyltransferase (EC 2.3.1.24). Genes: CERS6 (A0A2Y9MUT7)
  sphing-4-enine + a fatty acyl-CoA = an N-acylsphing-4-enine + CoA + H(+) [RHEA:23768]
  sphinganine + octadecanoyl-CoA = N-(octadecanoyl)-sphinganine + CoA + H(+) [RHEA:36547]
  hexacosanoyl-CoA + sphinganine = N-hexacosanoylsphinganine + CoA + H(+) [RHEA:33351]
  eicosanoyl-CoA + sphinganine = N-eicosanoylsphinganine + CoA + H(+) [RHEA:36555]
  docosanoyl-CoA + sphinganine = N-docosanoylsphinganine + CoA + H(+) [RHEA:36535]
  tetracosanoyl-CoA + sphinganine = N-tetracosanoylsphinganine + CoA + H(+) [RHEA:33591]
  sphing-4-enine + octadecanoyl-CoA = N-octadecanoylsphing-4-enine + CoA + H(+) [RHEA:36691]
Member: sphingosine N-acyltransferase (EC 2.3.1.24). Genes: CERS6 (A0A2Y9MTB0), CERS5 (A0A2Y9MZJ7), CERS3 (A0A2Y9QH16)
  sphinganine + octadecanoyl-CoA = N-(octadecanoyl)-sphinganine + CoA + H(+) [RHEA:36547]
  sphing-4-enine + a fatty acyl-CoA = an N-acylsphing-4-enine + CoA + H(+) [RHEA:23768]
  hexacosanoyl-CoA + sphinganine = N-hexacosanoylsphinganine + CoA + H(+) [RHEA:33351]
  eicosanoyl-CoA + sphinganine = N-eicosanoylsphinganine + CoA + H(+) [RHEA:36555]
  tetracosanoyl-CoA + sphinganine = N-tetracosanoylsphinganine + CoA + H(+) [RHEA:33591]
  docosanoyl-CoA + sphinganine = N-docosanoylsphinganine + CoA + H(+) [RHEA:36535]
  sphing-4-enine + octadecanoyl-CoA = N-octadecanoylsphing-4-enine + CoA + H(+) [RHEA:36691]
Member: sphingosine N-acyltransferase (EC 2.3.1.24). Genes: CERS4 (A0A2Y9LU10), CERS2 (A0A2Y9MDM6), CERS5 (A0A2Y9N466)
  sphinganine + octadecanoyl-CoA = N-(octadecanoyl)-sphinganine + CoA + H(+) [RHEA:36547]
  sphing-4-enine + a fatty acyl-CoA = an N-acylsphing-4-enine + CoA + H(+) [RHEA:23768]
  hexacosanoyl-CoA + sphinganine = N-hexacosanoylsphinganine + CoA + H(+) [RHEA:33351]
  eicosanoyl-CoA + sphinganine = N-eicosanoylsphinganine + CoA + H(+) [RHEA:36555]
  docosanoyl-CoA + sphinganine = N-docosanoylsphinganine + CoA + H(+) [RHEA:36535]
  tetracosanoyl-CoA + sphinganine = N-tetracosanoylsphinganine + CoA + H(+) [RHEA:33591]
  sphing-4-enine + octadecanoyl-CoA = N-octadecanoylsphing-4-enine + CoA + H(+) [RHEA:36691]
Other members. Genes: SPTSSB (A0A2Y9N2F4), SPTSSA (A0A2Y9N4V7)
